Organism: Clostridium cellulovorans 743B. Proteins placed by automatic annotation (unreviewed entries).

Member: 6-carboxytetrahydropterin synthase (EC 4.1.2.50). Genes: Clocel_4190 (D9SMJ5)
  7,8-dihydroneopterin 3'-triphosphate + H2O = 6-carboxy-5,6,7,8-tetrahydropterin + triphosphate + acetaldehyde + 2 H(+) [RHEA:27966]
Member: 7-carboxy-7-deazaguanine synthase (EC 4.3.99.3). Genes: queE (Clocel_4189, D9SMJ4)
  6-carboxy-5,6,7,8-tetrahydropterin + H(+) = 7-carboxy-7-carbaguanine + NH4(+) [RHEA:27974]
Member: 7-cyano-7-deazaguanine synthase (EC 6.3.4.20). Genes: queC (Clocel_1207, D9SUQ8)
  7-carboxy-7-carbaguanine + NH4(+) + 2 ATP = 7-cyano-7-carbaguanine + 2 AMP + 2 diphosphate + 2 H(+) [RHEA:27982]

Pathway: 7-cyano-7-deazaguanine biosynthesis (purine metabolism) in Clostridium cellulovorans 743B.
